Iron-sulfur cluster biosynthesis in Vibrio scophthalmi

Class: Cofactor biosynthesis. Proteins placed by automatic annotation (unreviewed entries).

Member: cysteine desulfurase (EC 2.8.1.7). Genes: iscS (VSVS05_02193, A0A1B1NLS5)
  (sulfur carrier)-H + L-cysteine = (sulfur carrier)-SH + L-alanine [RHEA:43892]
